C.cajan_46624 targets (part 2 of 2)
Cajanus cajan, PlantRegMap

Method: promoter motif matches that lie in conserved elements or pass the FunTFBS conservation filter

Targets with a motif in a conserved element, continued:
C.cajan_11409, C.cajan_11441, C.cajan_11460, C.cajan_11502, C.cajan_11542, C.cajan_11588, C.cajan_11597, C.cajan_11630, C.cajan_11644, C.cajan_11723, C.cajan_11730, C.cajan_11805, C.cajan_11836, C.cajan_11848, C.cajan_11858, C.cajan_11860, C.cajan_11896, C.cajan_11901, C.cajan_11910, C.cajan_11989, C.cajan_12043, C.cajan_12054, C.cajan_12062, C.cajan_12082, C.cajan_12145,
C.cajan_12178, C.cajan_12247, C.cajan_12302, C.cajan_12306, C.cajan_12328, C.cajan_12329, C.cajan_12369, C.cajan_12391, C.cajan_12394, C.cajan_12396, C.cajan_12418, C.cajan_12440, C.cajan_12443, C.cajan_12444, C.cajan_12468, C.cajan_12506, C.cajan_12532, C.cajan_12546, C.cajan_12560, C.cajan_12564, C.cajan_12575, C.cajan_12585, C.cajan_12605, C.cajan_12733, C.cajan_12744,
C.cajan_12754, C.cajan_12795, C.cajan_12804, C.cajan_12811, C.cajan_12815, C.cajan_12825, C.cajan_12886, C.cajan_12888, C.cajan_12889, C.cajan_12898, C.cajan_12911, C.cajan_12914, C.cajan_12924, C.cajan_12925, C.cajan_12981, C.cajan_13059, C.cajan_13096, C.cajan_13114, C.cajan_13116, C.cajan_13133, C.cajan_13158, C.cajan_13177, C.cajan_13220, C.cajan_13234, C.cajan_13260,
C.cajan_13265, C.cajan_13433, C.cajan_13441, C.cajan_13604, C.cajan_13702, C.cajan_13732, C.cajan_13760, C.cajan_13791, C.cajan_13798, C.cajan_13807, C.cajan_13818, C.cajan_13831, C.cajan_13864, C.cajan_13940, C.cajan_13947, C.cajan_13996, C.cajan_14027, C.cajan_14031, C.cajan_14065, C.cajan_14233, C.cajan_14267, C.cajan_14405, C.cajan_14452, C.cajan_14460, C.cajan_14534,
C.cajan_14659, C.cajan_14661, C.cajan_14668, C.cajan_14732, C.cajan_14813, C.cajan_14841, C.cajan_14869, C.cajan_14898, C.cajan_14932, C.cajan_14943, C.cajan_15130, C.cajan_15136, C.cajan_15152, C.cajan_15175, C.cajan_15180, C.cajan_15241, C.cajan_15311, C.cajan_15350, C.cajan_15420, C.cajan_15434, C.cajan_15500, C.cajan_15541, C.cajan_15564, C.cajan_15566, C.cajan_15567,
C.cajan_15580, C.cajan_15621, C.cajan_15697, C.cajan_15702, C.cajan_15764, C.cajan_15785, C.cajan_15861, C.cajan_15892, C.cajan_15921, C.cajan_15927, C.cajan_15946, C.cajan_15980, C.cajan_15985, C.cajan_16049, C.cajan_16059, C.cajan_16084, C.cajan_16086, C.cajan_16123, C.cajan_16127, C.cajan_16238, C.cajan_16244, C.cajan_16301, C.cajan_16323, C.cajan_16394, C.cajan_16467,
C.cajan_16538, C.cajan_16563, C.cajan_16574, C.cajan_16612, C.cajan_16635, C.cajan_16640, C.cajan_16647, C.cajan_16702, C.cajan_16719, C.cajan_16740, C.cajan_16814, C.cajan_16822, C.cajan_16833, C.cajan_16877, C.cajan_16880, C.cajan_16977, C.cajan_16998, C.cajan_17017, C.cajan_17044, C.cajan_17068, C.cajan_17074, C.cajan_17148, C.cajan_17160, C.cajan_17189, C.cajan_17192,
C.cajan_17193, C.cajan_17204, C.cajan_17206, C.cajan_17215, C.cajan_17234, C.cajan_17238, C.cajan_17239, C.cajan_17247, C.cajan_17262, C.cajan_17278, C.cajan_17290, C.cajan_17385, C.cajan_17425, C.cajan_17426, C.cajan_17582, C.cajan_17584, C.cajan_17608, C.cajan_17609, C.cajan_17624, C.cajan_17657, C.cajan_17673, C.cajan_17741, C.cajan_17780, C.cajan_17808, C.cajan_17862,
C.cajan_17890, C.cajan_17917, C.cajan_17992, C.cajan_17994, C.cajan_18008, C.cajan_18084, C.cajan_18153, C.cajan_18183, C.cajan_18185, C.cajan_18186, C.cajan_18189, C.cajan_18202, C.cajan_18236, C.cajan_18312, C.cajan_18335, C.cajan_18429, C.cajan_18433, C.cajan_18452, C.cajan_18461, C.cajan_18462, C.cajan_18524, C.cajan_18527, C.cajan_18574, C.cajan_18576, C.cajan_18627,
C.cajan_18643, C.cajan_18686, C.cajan_18758, C.cajan_18824, C.cajan_18851, C.cajan_18880, C.cajan_18913, C.cajan_18920, C.cajan_18928, C.cajan_18984, C.cajan_18986, C.cajan_18990, C.cajan_18993, C.cajan_18998, C.cajan_19005, C.cajan_19047, C.cajan_19063, C.cajan_19085, C.cajan_19117, C.cajan_19144, C.cajan_19164, C.cajan_19284, C.cajan_19317, C.cajan_19318, C.cajan_19343,
C.cajan_19368, C.cajan_19372, C.cajan_19387, C.cajan_19388, C.cajan_19401, C.cajan_19414, C.cajan_19430, C.cajan_19434, C.cajan_19451, C.cajan_19478, C.cajan_19497, C.cajan_19559, C.cajan_19562, C.cajan_19574, C.cajan_19575, C.cajan_19585, C.cajan_19684, C.cajan_19726, C.cajan_19729, C.cajan_19743, C.cajan_19746, C.cajan_19762, C.cajan_19797, C.cajan_19849, C.cajan_19859,
C.cajan_19874, C.cajan_19883, C.cajan_19909, C.cajan_19910, C.cajan_19918, C.cajan_19938, C.cajan_19958, C.cajan_19968, C.cajan_19989, C.cajan_20004, C.cajan_20005, C.cajan_20024, C.cajan_20103, C.cajan_20205, C.cajan_20342, C.cajan_20353, C.cajan_20355, C.cajan_20356, C.cajan_20380, C.cajan_20453, C.cajan_20463, C.cajan_20465, C.cajan_20491, C.cajan_20513, C.cajan_20524,
C.cajan_20602, C.cajan_20606, C.cajan_20607, C.cajan_20613, C.cajan_20652, C.cajan_20654, C.cajan_20664, C.cajan_20690, C.cajan_20691, C.cajan_20776, C.cajan_20789, C.cajan_20791, C.cajan_20820, C.cajan_20821, C.cajan_20827, C.cajan_20837, C.cajan_20847, C.cajan_20868, C.cajan_20869, C.cajan_20904, C.cajan_20919, C.cajan_20931, C.cajan_20954, C.cajan_20966, C.cajan_21005,
C.cajan_21007, C.cajan_21033, C.cajan_21036, C.cajan_21043, C.cajan_21068, C.cajan_21101, C.cajan_21108, C.cajan_21127, C.cajan_21128, C.cajan_21156, C.cajan_21164, C.cajan_21189, C.cajan_21193, C.cajan_21202, C.cajan_21230, C.cajan_21279, C.cajan_21306, C.cajan_21311, C.cajan_21316, C.cajan_21323, C.cajan_21357, C.cajan_21368, C.cajan_21396, C.cajan_21456, C.cajan_21469,
C.cajan_21471, C.cajan_21519, C.cajan_21525, C.cajan_21528, C.cajan_21535, C.cajan_21540, C.cajan_21569, C.cajan_21570, C.cajan_21642, C.cajan_21643, C.cajan_21644, C.cajan_21656, C.cajan_21685, C.cajan_21707, C.cajan_21710, C.cajan_21718, C.cajan_21722, C.cajan_21724, C.cajan_21744, C.cajan_21761, C.cajan_21767, C.cajan_21797, C.cajan_21858, C.cajan_21860, C.cajan_21926,
C.cajan_21943, C.cajan_21977, C.cajan_22028, C.cajan_22143, C.cajan_22148, C.cajan_22170, C.cajan_22402, C.cajan_22409, C.cajan_22412, C.cajan_22430, C.cajan_22439, C.cajan_22477, C.cajan_22488, C.cajan_22489, C.cajan_22495, C.cajan_22522, C.cajan_22532, C.cajan_22535, C.cajan_22548, C.cajan_22557, C.cajan_22589, C.cajan_22656, C.cajan_22666, C.cajan_22667, C.cajan_22766,
C.cajan_22788, C.cajan_22842, C.cajan_22915, C.cajan_22938, C.cajan_22948, C.cajan_23039, C.cajan_23059, C.cajan_23087, C.cajan_23104, C.cajan_23116, C.cajan_23136, C.cajan_23139, C.cajan_23144, C.cajan_23145, C.cajan_23146, C.cajan_23154, C.cajan_23174, C.cajan_23231, C.cajan_23245, C.cajan_23256, C.cajan_23261, C.cajan_23276, C.cajan_23296, C.cajan_23307, C.cajan_23316,
C.cajan_23373, C.cajan_23420, C.cajan_23427, C.cajan_23440, C.cajan_23447, C.cajan_23449, C.cajan_23506, C.cajan_23543, C.cajan_23587, C.cajan_23591, C.cajan_23658, C.cajan_23661, C.cajan_23674, C.cajan_23857, C.cajan_23877, C.cajan_23885, C.cajan_23930, C.cajan_23938, C.cajan_23940, C.cajan_23967, C.cajan_23972, C.cajan_24012, C.cajan_24028, C.cajan_24037, C.cajan_24059,
C.cajan_24062, C.cajan_24112, C.cajan_24168, C.cajan_24266, C.cajan_24273, C.cajan_24293, C.cajan_24313, C.cajan_24431, C.cajan_24475, C.cajan_24531, C.cajan_24539, C.cajan_24551, C.cajan_24611, C.cajan_24622, C.cajan_24666, C.cajan_24689, C.cajan_24718, C.cajan_24723, C.cajan_24732, C.cajan_24735, C.cajan_24742, C.cajan_24794, C.cajan_24838, C.cajan_24880, C.cajan_24918,
C.cajan_24989, C.cajan_25042, C.cajan_25146, C.cajan_25210, C.cajan_25242, C.cajan_25281, C.cajan_25347, C.cajan_25359, C.cajan_25426, C.cajan_25483, C.cajan_25488, C.cajan_25497, C.cajan_25516, C.cajan_25527, C.cajan_25549, C.cajan_25560, C.cajan_25564, C.cajan_25566, C.cajan_25588, C.cajan_25592, C.cajan_25608, C.cajan_25609, C.cajan_25622, C.cajan_25631, C.cajan_25720,
C.cajan_25758, C.cajan_25760, C.cajan_25764, C.cajan_25866, C.cajan_25902, C.cajan_25963, C.cajan_26016, C.cajan_26046, C.cajan_26096, C.cajan_26145, C.cajan_26163, C.cajan_26165, C.cajan_26186, C.cajan_26191, C.cajan_26201, C.cajan_26216, C.cajan_26265, C.cajan_26280, C.cajan_26285, C.cajan_26288, C.cajan_26347, C.cajan_26371, C.cajan_26463, C.cajan_26556, C.cajan_26574,
C.cajan_26591, C.cajan_26753, C.cajan_26779, C.cajan_26821, C.cajan_26823, C.cajan_26842, C.cajan_26924, C.cajan_26925, C.cajan_26927, C.cajan_26939, C.cajan_27023, C.cajan_27057, C.cajan_27085, C.cajan_27111, C.cajan_27116, C.cajan_27179, C.cajan_27182, C.cajan_27190, C.cajan_27198, C.cajan_27224, C.cajan_27238, C.cajan_27251, C.cajan_27262, C.cajan_27263, C.cajan_27266,
C.cajan_27448, C.cajan_27470, C.cajan_27476, C.cajan_27492, C.cajan_27507, C.cajan_27522, C.cajan_27605, C.cajan_27616, C.cajan_27632, C.cajan_27675, C.cajan_27680, C.cajan_27692, C.cajan_27694, C.cajan_27719, C.cajan_27744, C.cajan_27767, C.cajan_27790, C.cajan_27795, C.cajan_27836, C.cajan_27898, C.cajan_27906, C.cajan_27911, C.cajan_27913, C.cajan_27914, C.cajan_27927,
C.cajan_27967, C.cajan_27976, C.cajan_27988, C.cajan_27993, C.cajan_27995, C.cajan_28031, C.cajan_28069, C.cajan_28074, C.cajan_28082, C.cajan_28085, C.cajan_28086, C.cajan_28125, C.cajan_28146, C.cajan_28159, C.cajan_28196, C.cajan_28225, C.cajan_28305, C.cajan_28336, C.cajan_28385, C.cajan_28450, C.cajan_28474, C.cajan_28478, C.cajan_28600, C.cajan_28602, C.cajan_28605,
C.cajan_28635, C.cajan_28641, C.cajan_28731, C.cajan_28779, C.cajan_28780, C.cajan_28790, C.cajan_28807, C.cajan_28809, C.cajan_28818, C.cajan_28830, C.cajan_28843, C.cajan_28918, C.cajan_29012, C.cajan_29016, C.cajan_29022, C.cajan_29037, C.cajan_29079, C.cajan_29084, C.cajan_29113, C.cajan_29146, C.cajan_29150, C.cajan_29154, C.cajan_29175, C.cajan_29180, C.cajan_29198,
C.cajan_29204, C.cajan_29208, C.cajan_29270, C.cajan_29356, C.cajan_29414, C.cajan_29417, C.cajan_29446, C.cajan_29450, C.cajan_29453, C.cajan_29496, C.cajan_29525, C.cajan_29531, C.cajan_29557, C.cajan_29559, C.cajan_29561, C.cajan_29738, C.cajan_29754, C.cajan_29772, C.cajan_29776, C.cajan_29784, C.cajan_29793, C.cajan_29794, C.cajan_29795, C.cajan_29809, C.cajan_29855,
C.cajan_29864, C.cajan_29906, C.cajan_29948, C.cajan_30005, C.cajan_30008, C.cajan_30018, C.cajan_30053, C.cajan_30064, C.cajan_30133, C.cajan_30145, C.cajan_30157, C.cajan_30163, C.cajan_30174, C.cajan_30187, C.cajan_30211, C.cajan_30226, C.cajan_30244, C.cajan_30261, C.cajan_30415, C.cajan_30418, C.cajan_30420, C.cajan_30484, C.cajan_30614, C.cajan_30639, C.cajan_30661,
C.cajan_30673, C.cajan_30683, C.cajan_30701, C.cajan_30709, C.cajan_30717, C.cajan_30778, C.cajan_30785, C.cajan_30812, C.cajan_30818, C.cajan_30927, C.cajan_30984, C.cajan_31007, C.cajan_31010, C.cajan_31041, C.cajan_31049, C.cajan_31052, C.cajan_31075, C.cajan_31076, C.cajan_31078, C.cajan_31099, C.cajan_31137, C.cajan_31193, C.cajan_31201, C.cajan_31214, C.cajan_31228,
C.cajan_31247, C.cajan_31348, C.cajan_31366, C.cajan_31367, C.cajan_31383, C.cajan_31440, C.cajan_31557, C.cajan_31558, C.cajan_31616, C.cajan_31706, C.cajan_31740, C.cajan_31745, C.cajan_31828, C.cajan_31878, C.cajan_31884, C.cajan_31886, C.cajan_31900, C.cajan_31921, C.cajan_31955, C.cajan_31990, C.cajan_32089, C.cajan_32097, C.cajan_32101, C.cajan_32123, C.cajan_32130,
C.cajan_32170, C.cajan_32197, C.cajan_32206, C.cajan_32270, C.cajan_32302, C.cajan_32307, C.cajan_32358, C.cajan_32371, C.cajan_32431, C.cajan_32432, C.cajan_32501, C.cajan_32511, C.cajan_32518, C.cajan_32581, C.cajan_32656, C.cajan_32745, C.cajan_32771, C.cajan_32840, C.cajan_32869, C.cajan_32902, C.cajan_32942, C.cajan_32956, C.cajan_32961, C.cajan_32963, C.cajan_32987,
C.cajan_33037, C.cajan_33045, C.cajan_33141, C.cajan_33202, C.cajan_33215, C.cajan_33245, C.cajan_33252, C.cajan_33260, C.cajan_33320, C.cajan_33324, C.cajan_33325, C.cajan_33369, C.cajan_33424, C.cajan_33491, C.cajan_33500, C.cajan_33578, C.cajan_33593, C.cajan_33600, C.cajan_33626, C.cajan_33633, C.cajan_33661, C.cajan_33677, C.cajan_33788, C.cajan_33933, C.cajan_33985,
C.cajan_34023, C.cajan_34050, C.cajan_34051, C.cajan_34060, C.cajan_34064, C.cajan_34070, C.cajan_34102, C.cajan_34113, C.cajan_34146, C.cajan_34153, C.cajan_34194, C.cajan_34195, C.cajan_34199, C.cajan_34215, C.cajan_34284, C.cajan_34344, C.cajan_34347, C.cajan_34370, C.cajan_34383, C.cajan_34421, C.cajan_34531, C.cajan_34554, C.cajan_34565, C.cajan_34582, C.cajan_34623,
C.cajan_34704, C.cajan_34834, C.cajan_34911, C.cajan_34918, C.cajan_34937, C.cajan_34992, C.cajan_35023, C.cajan_35108, C.cajan_35112, C.cajan_35231, C.cajan_35240, C.cajan_35274, C.cajan_35354, C.cajan_35356, C.cajan_35408, C.cajan_35439, C.cajan_35454, C.cajan_35459, C.cajan_35461, C.cajan_35463, C.cajan_35547, C.cajan_35550, C.cajan_35621, C.cajan_35667, C.cajan_35697,
C.cajan_35720, C.cajan_35724, C.cajan_35742, C.cajan_35778, C.cajan_35880, C.cajan_35881, C.cajan_35972, C.cajan_36025, C.cajan_36039, C.cajan_36043, C.cajan_36107, C.cajan_36111, C.cajan_36125, C.cajan_36182, C.cajan_36184, C.cajan_36191, C.cajan_36198, C.cajan_36226, C.cajan_36259, C.cajan_36319, C.cajan_36351, C.cajan_36375, C.cajan_36409, C.cajan_36413, C.cajan_36424,
C.cajan_36494, C.cajan_36560, C.cajan_36575, C.cajan_36593, C.cajan_36596, C.cajan_36649, C.cajan_36650, C.cajan_36656, C.cajan_36659, C.cajan_36759, C.cajan_36765, C.cajan_36991, C.cajan_37007, C.cajan_37015, C.cajan_37132, C.cajan_37170, C.cajan_37258, C.cajan_37294, C.cajan_37308, C.cajan_37316, C.cajan_37320, C.cajan_37340, C.cajan_37347, C.cajan_37362, C.cajan_37387,
C.cajan_37393, C.cajan_37466, C.cajan_37489, C.cajan_37519, C.cajan_37575, C.cajan_37579, C.cajan_37663, C.cajan_37703, C.cajan_37709, C.cajan_37747, C.cajan_37776, C.cajan_37843, C.cajan_37847, C.cajan_37965, C.cajan_37967, C.cajan_37971, C.cajan_38027, C.cajan_38029, C.cajan_38030, C.cajan_38043, C.cajan_38063, C.cajan_38188, C.cajan_38211, C.cajan_38213, C.cajan_38214,
C.cajan_38317, C.cajan_38321, C.cajan_38349, C.cajan_38351, C.cajan_38395, C.cajan_38403, C.cajan_38423, C.cajan_38534, C.cajan_38537, C.cajan_38693, C.cajan_38698, C.cajan_38725, C.cajan_38865, C.cajan_38927, C.cajan_38932, C.cajan_38998, C.cajan_39002, C.cajan_39014, C.cajan_39023, C.cajan_39047, C.cajan_39149, C.cajan_39150, C.cajan_39165, C.cajan_39186, C.cajan_39194,
C.cajan_39337, C.cajan_39338, C.cajan_39349, C.cajan_39391, C.cajan_39406, C.cajan_39447, C.cajan_39503, C.cajan_39518, C.cajan_39557, C.cajan_39626, C.cajan_39712, C.cajan_39723, C.cajan_39732, C.cajan_39866, C.cajan_39955, C.cajan_39984, C.cajan_39996, C.cajan_40026, C.cajan_40047, C.cajan_40068, C.cajan_40231, C.cajan_40300, C.cajan_40429, C.cajan_40451, C.cajan_40499,
C.cajan_40631, C.cajan_40706, C.cajan_40808, C.cajan_40809, C.cajan_40843, C.cajan_40871, C.cajan_40897, C.cajan_40928, C.cajan_40966, C.cajan_40974, C.cajan_41047, C.cajan_41100, C.cajan_41106, C.cajan_41107, C.cajan_41160, C.cajan_41269, C.cajan_41392, C.cajan_41427, C.cajan_41449, C.cajan_41466, C.cajan_41519, C.cajan_41571, C.cajan_41624, C.cajan_41694, C.cajan_41718,
C.cajan_41726, C.cajan_41755, C.cajan_41798, C.cajan_41915, C.cajan_42135, C.cajan_42169, C.cajan_42320, C.cajan_42353, C.cajan_42378, C.cajan_42441, C.cajan_42546, C.cajan_42562, C.cajan_42637, C.cajan_42713, C.cajan_42793, C.cajan_42911, C.cajan_43031, C.cajan_43097, C.cajan_43212, C.cajan_43475, C.cajan_43610, C.cajan_43701, C.cajan_43887, C.cajan_43894, C.cajan_43932,
C.cajan_43951, C.cajan_44052, C.cajan_44074, C.cajan_44164, C.cajan_44325, C.cajan_44384, C.cajan_44418, C.cajan_44437, C.cajan_44470, C.cajan_44611, C.cajan_44802, C.cajan_45002, C.cajan_45040, C.cajan_45211, C.cajan_45222, C.cajan_45332, C.cajan_45427, C.cajan_45459, C.cajan_45571, C.cajan_45700, C.cajan_45726, C.cajan_45968, C.cajan_46025, C.cajan_46092, C.cajan_46126,
C.cajan_46251, C.cajan_46260, C.cajan_46355, C.cajan_46520, C.cajan_46605, C.cajan_46627, C.cajan_46699, C.cajan_47313, C.cajan_47490, C.cajan_47691, C.cajan_47741, C.cajan_48189, C.cajan_48553
